# Protein homeostasis > protein quality control > ER Quality Control (ERQC) machinery > BiP chaperone system > ERdj3B-BiP-SDF2 chaperone complex > chaperone component BiP

Organism: Lactuca sativa
Source: MapMan bin assignment (PLAZA 5.0)

Genes assigned to this bin (7):
Lsat_1_v5_gn_4_59541, Lsat_1_v5_gn_5_130141, Lsat_1_v5_gn_5_130581, Lsat_1_v5_gn_7_17720, Lsat_1_v5_gn_7_17740, Lsat_1_v5_gn_7_17780, Lsat_1_v5_gn_7_17820

Identifier: 19.1.1.2.1.1
Parent bin: Protein homeostasis > protein quality control > ER Quality Control (ERQC) machinery > BiP chaperone system > ERdj3B-BiP-SDF2 chaperone complex
